Vesicle trafficking > ER export trafficking > Coat protein II (COPII) coatomer machinery > coat protein recruiting > small GTPase (Sar1)
Beta vulgaris, MapMan bin assignment (PLAZA 5.0)

Identifier: 22.1.1.2.1
Parent bin: Vesicle trafficking > ER export trafficking > Coat protein II (COPII) coatomer machinery > coat protein recruiting

Genes assigned to this bin (3):
- EL10Ac3g05458
- EL10As5g23518
- EL10Ac4g09816
